5-phospho-alpha-D-ribose 1-diphosphate biosynthesis in Hydrococcus rivularis NIES-593

Class: Metabolic intermediate biosynthesis. Proteins placed by automatic annotation (unreviewed entries).

Sub-pathway: 5-phospho-alpha-D-ribose 1-diphosphate from D-ribose 5-phosphate (route I)
Step 1 of 1: ribose-phosphate diphosphokinase (EC 2.7.6.1). Genes: prs (NIES593_18450, A0A1U7HAA6)
  D-ribose 5-phosphate + ATP = 5-phospho-alpha-D-ribose 1-diphosphate + AMP + H(+) [RHEA:15609]
